Organism: Oryza nivara. Proteins placed by automatic annotation (unreviewed entries).

Sub-pathway: 5-amino-6-(D-ribitylamino)uracil from GTP
Step 1 of 4: GTP cyclohydrolase II (EC 3.5.4.25). Genes: ONIVA02G23590 (A0A0E0G8L7), ONIVA05G20150 (A0A0E0HFK5), ONIVA08G20450 (A0A0E0IDG8)
  GTP + 4 H2O = 2,5-diamino-6-hydroxy-4-(5-phosphoribosylamino)-pyrimidine + formate + 2 phosphate + 3 H(+) [RHEA:23704]

Sub-pathway: riboflavin from 2-hydroxy-3-oxobutyl phosphate and 5-amino-6-(D-ribitylamino)uracil
Step 1 of 2: 6,7-dimethyl-8-ribityllumazine synthase (EC 2.5.1.78). Genes: ONIVA04G15750 (A0A0E0H2P6)
  (2S)-2-hydroxy-3-oxobutyl phosphate + 5-amino-6-(D-ribitylamino)uracil = 6,7-dimethyl-8-(1-D-ribityl)lumazine + phosphate + 2 H2O + H(+) [RHEA:26152]

Not placed at a step:
Other members. Genes: ONIVA09G11480 (A0A0E0IK37)

Pathway: riboflavin biosynthesis (cofactor biosynthesis) in Oryza nivara.
